Organism: Arabidopsis thaliana
Source: MapMan bin assignment (PLAZA 5.0)

Glucosinolate biosynthesis (49):
- AAE11 (AMP-dependent synthetase and ligase family protein)
- AAE12 (acyl activating enzyme 12)
- AOP1 (2-oxoglutarate (2OG) and Fe(II)-dependent oxygenase superfamily protein)
- AOP3 (2-oxoglutarate-dependent dioxygenase)
- AT2G23960 (Class I glutamine amidotransferase-like superfamily protein)
- AT2G23970 (Class I glutamine amidotransferase-like superfamily protein)
- AT2G25450 (2-oxoglutarate (2OG) and Fe(II)-dependent oxygenase superfamily protein)
- AT2G30830 (2-oxoglutarate (2OG) and Fe(II)-dependent oxygenase superfamily protein)
- AT2G30840 (2-oxoglutarate (2OG) and Fe(II)-dependent oxygenase superfamily protein)
- AT2G31790 (UDP-Glycosyltransferase superfamily protein)
- AT2G43090 (Aconitase/3-isopropylmalate dehydratase protein)
- AT4G30540 (Class I glutamine amidotransferase-like superfamily protein)
- BCAT4 (branched-chain aminotransferase4)
- BZO1 (benzoyloxyglucosinolate 1)
- CYP79A2 (phenylalanine N-monooxygenase-like protein)
- CYP79A3P (cytochrome P450, family 79, subfamily A, polypeptide 3 pseudogene)
- CYP79B2 (cytochrome P450, family 79, subfamily B, polypeptide 2)
- CYP79B3 (cytochrome P450, family 79, subfamily B, polypeptide 3)
- CYP79F1 (cytochrome p450 79f1)
- CYP79F2 (cytochrome P450, family 79, subfamily F, polypeptide 2)
- CYP81F2 (cytochrome P450, family 81, subfamily F, polypeptide 2)
- CYP81F3 (cytochrome P450, family 81, subfamily F, polypeptide 3)
- CYP81F4 (cytochrome P450, family 81, subfamily F, polypeptide 4)
- CYP83A1 (cytochrome P450, family 83, subfamily A, polypeptide 1)
- CYP83B1 (cytochrome P450, family 83, subfamily B, polypeptide 1)
- CYP91A2 (cytochrome P450, family 91, subfamily A, polypeptide 2)
- FMO GS-OX1 (flavin-monooxygenase glucosinolate S-oxygenase 1)
- FMO GS-OX2 (flavin-monooxygenase glucosinolate S-oxygenase 2)
- FMO GS-OX3 (flavin-monooxygenase glucosinolate S-oxygenase 3)
- FMO GS-OX4 (flavin-monooxygenase glucosinolate S-oxygenase 4)
- FMO GS-OX5 (flavin-monooxygenase glucosinolate S-oxygenase 5)
- GGP1 (Class I glutamine amidotransferase-like superfamily protein)
- GGP3 (Class I glutamine amidotransferase-like superfamily protein)
- GSTF10 (glutathione S-transferase PHI 10)
- GSTF9 (glutathione S-transferase PHI 9)
- GSTU20 (glutathione S-transferase TAU 20)
- IIL1 (isopropyl malate isomerase large subunit 1)
- IMD1 (isopropylmalate dehydrogenase 1)
- IMD2 (isopropylmalate dehydrogenase 2)
- IMD3 (isopropylmalate dehydrogenase 3)
- IMS2 (2-isopropylmalate synthase 2)
- IPMI1 (isopropylmalate isomerase 1)
- IPMI2 (isopropylmalate isomerase 2)
- MAM1 (methylthioalkylmalate synthase 1)
- SOT16 (sulfotransferase 16)
- SOT17 (sulfotransferase 17)
- SOT18 (desulfo-glucosinolate sulfotransferase 18)
- SUR1 (Tyrosine transaminase family protein)
- UGT74B1 (UDP-glucosyl transferase 74B1)

Glucosinolate degradation (16):
- BGLU34 (beta glucosidase 34)
- BGLU35 (beta glucosidase 35)
- BGLU36 (beta glucosidase 36)
- ESM1 (GDSL-like lipase/acylhydrolase superfamily protein)
- ESP
- NIT1 (nitrilase 1)
- NIT2 (nitrilase 2)
- NIT3 (nitrilase 3)
- NIT4 (nitrilase 4)
- NSP1 (nitrile specifier protein 1)
- NSP2 (nitrile specifier protein 2)
- NSP3 (nitrile specifier protein 3)
- NSP4 (nitrile specifier protein 4)
- TGG1 (thioglucoside glucohydrolase 1)
- TGG2 (glucoside glucohydrolase 2)
- TGG3 (thioglucoside glucosidase 3)

MapMan bin: Clade-specific metabolism > Brassicaceae
Identifier: 30.1
Parent bin: Clade-specific metabolism
Child terms with annotated genes: Clade-specific metabolism > Brassicaceae > glucosinolate biosynthesis (49); Clade-specific metabolism > Brassicaceae > glucosinolate degradation (16)
